Chromatin organisation > DNA methylation > RNA-directed DNA methylation (RdDM) pathway > DNA methylation accessory complex (DDR) > component DRD1
Malus domestica, MapMan bin assignment (PLAZA 5.0)

Identifier: 12.5.1.14.1
Parent bin: Chromatin organisation > DNA methylation > RNA-directed DNA methylation (RdDM) pathway > DNA methylation accessory complex (DDR)

Genes assigned to this bin (2):
- MD10G1068100
- MD05G1059900
